CDP-diacylglycerol biosynthesis in Peucedramus taeniatus

Class: Phospholipid metabolism. Proteins placed by automatic annotation (unreviewed entries).

Other members. Genes: Tamm41 (PEUTAE_R07096, A0A852FZ50)
